Phosphate and sulfur in Lentzea kentuckyensis NRRL B 24416
Subsystem of EMBL GEMs Lentzea kentuckyensis NRRL B 24416, a genome-scale metabolic model of Lentzea kentuckyensis NRRL B 24416. It holds 8 reactions and 1 gene.
The model file names no subsystems; reactions are grouped by the subsystem or pathway that their identifiers have in BiGG, VMH, KEGG or MetaCyc, so a group may be only a fragment of its pathway.

reaction | equation | compartment | EC | gene rule | PMID
FDMO1: FMN dependent monooxygenase  ethanesulfonate | O2 + Ethanesulfonate + Flavin mononucleotide reduced → Acetaldehyde + FMN + H+ + H2O + Sulfite | cytosol | - | WP_086661314.1 | -
SULR_1: Sulfite reductase  NADPH2 | 4 H+ + 3 NADPH + Sulfite → 3 H2O + Hydrogen sulfide + 3 NADP+ | cytosol | 1.8.1.2 | - | -
FDMO_1: FmnRD dependent monooxygenase  methanesulfonate | Methanesulfonate + O2 + Flavin mononucleotide reduced → Formaldehyde + FMN + H+ + H2O + Sulfite | cytosol | - | WP_086661314.1 | -
FDMO2_1: FMN dependent monooxygenase  butanesulfonate | O2 + Butanesulfonate + Flavin mononucleotide reduced → Butanal + FMN + H+ + H2O + Sulfite | cytosol | - | WP_086661314.1 | -
FDMO3_1: FMN dependent monooxygenase  hexanesulfonate | O2 + Flavin mononucleotide reduced + Hexanesulfonate → FMN + H+ + H2O + Sulfite + Hexanal | cytosol | - | WP_086661314.1 | -
FDMO4_1: FMN dependent monooxygenase  taurine | O2 + Taurine + Flavin mononucleotide reduced → FMN + H+ + H2O + Sulfite + Aminoacetaldehyde | cytosol | - | WP_086661314.1 | -
FDMO5_1: FMN dependent monooxygenase  sulfoacetate | O2 + Flavin mononucleotide reduced + Sulfoacetate → FMN + Glyoxylate + H+ + H2O + Sulfite | cytosol | - | WP_086661314.1 | -
FDMO6_1: FMN dependent monooxygenase  isethionate | O2 + Flavin mononucleotide reduced + Isethionate → FMN + Glycolaldehyde + H+ + H2O + Sulfite | cytosol | - | WP_086661314.1 | -